Ephb1
Organism: Rattus norvegicus (translated from human by orthology)
Identifier: P09759
Protein name: Ephrin type-B receptor 1

Regulation collected from pathway and interaction resources:
- Efnb1 activates Ephb1 [CellCall, CellChatDB, CellPhoneDB, CellTalkDB, DLRP, EMBRACE, Fantom5, HPMR, HPRD, ICELLNET, KEGG, Ramilowski2015, SIGNOR, STRING, SignaLink3, Wang, connectomeDB2020, iTALK; PMID 10669731, 11713248, 12223469, 9330863, 15114347, 24003208, 11114742, 23331499, 9267020]
- A0A8I5ZYG5 activates Ephb1 [CellCall, CellChatDB, CellPhoneDB, CellTalkDB, DLRP, EMBRACE, Fantom5, HPMR, HPRD, ICELLNET, Ramilowski2015, STRING, SignaLink3, Wang, connectomeDB2020, iTALK; PMID 10066262, 8559144, 9330863, 15114347, 24003208, 11114742, 23331499, 9576626]
- Ephb1 (Ephrin type-B receptor 1) activates Ephb1 [HINT, HPRD, HPRD-phos, PhosphoSite, SIGNOR, iPTMnet, phosphoELM; PMID 24677421, 28459525, 10669731, 17389395, 8798570, 12223469, 7731717, 9430661]
- A6HFR3 acts on Ephb1 [CellCall, CellChatDB, CellPhoneDB, CellTalkDB, DLRP, EMBRACE, ICELLNET, LRdb, STRING, Wang, connectomeDB2020, iTALK; PMID 15114347, 28589441, 24003208, 11114742]
- Efna1 acts on Ephb1 [CellTalkDB, EMBRACE, Fantom5, HPRD, Ramilowski2015, iTALK; PMID 8755474, 7973638, 8070404]
- A0A8I6AI85 activates Ephb1 [SIGNOR; PMID 26319181]
- Efna3 activates Ephb1 [CellTalkDB, EMBRACE, Fantom5, HPMR, Ramilowski2015, Wang, connectomeDB2020, iTALK; PMID 9330863]
- Efna5 acts on Ephb1 [CellTalkDB, EMBRACE, Fantom5, HPRD, Ramilowski2015, connectomeDB2020, iTALK; PMID 9245480]
- Signalling regulators without a cited paper, each activates Ephb1: A0A8J8XNH3, Blk, Fgr, Fyn, Hck, Lck, Lyn, Ptpn13, Src [Wang]
- A0A8I5ZMQ8 induces transcription of Ephb1 [DoRothEA-A, ENCODE-proximal, ORegAnno, PAZAR, ReMap, DoRothEA confidence A; PMID 22951020]
- E2f4 regulates transcription of Ephb1 [HTRIdb; PMID 17531812]
- Pax6 (Paired box protein Pax-6) represses transcription of Ephb1 [Pavlidis2021; PMID 26138486]
- Phosphorylation at Tyr594 by Ephb1 [HPRD, KEA, PhosphoSite, RLIMS-P, SIGNOR, phosphoELM; PMID 10669731, 17389395, 9430661, 12223469, 23181695]
- Phosphorylation at Tyr928 by Ephb1 [HPRD, KEA, PhosphoSite, SIGNOR; PMID 8798570, 12223469, 7731717]